One subsystem of EMBL GEMs Clostridium magnum DSM 2767, a genome-scale metabolic model of Clostridium magnum DSM 2767: 10 reactions and 20 genes.
The model file names no subsystems; reactions are grouped by the subsystem or pathway that their identifiers have in BiGG, VMH, KEGG or MetaCyc, so a group may be only a fragment of its pathway.

reaction | equation | compartment | EC | gene rule | PMID
6-phosphogluconate dehydratase | 6-Phospho-D-gluconate -> 2-Dehydro-3-deoxy-D-gluconate 6-phosphate + H2O | cytosol | 4.2.1.12 | WP_066628373.1 | -
2-dehydro-3-deoxy-phosphogluconate aldolase | 2-Dehydro-3-deoxy-D-gluconate 6-phosphate -> Glyceraldehyde 3-phosphate + Pyruvate | cytosol | 4.1.2.55 | WP_066621099.1 | -
Transaldolase | Glyceraldehyde 3-phosphate + Sedoheptulose 7-phosphate <-> D-Erythrose 4-phosphate + D-Fructose 6-phosphate | cytosol | 2.2.1.2 | WP_066626141.1 or WP_066627204.1 | -
Sedoheptulose 1,7-bisphosphate D-glyceraldehyde-3-phosphate-lyase | Sedoheptulose 1,7-bisphosphate <-> Dihydroxyacetone phosphate + D-Erythrose 4-phosphate | cytosol | 4.1.2.13 | WP_066628348.1 | -
Transketolase | D-Erythrose 4-phosphate + D-Xylulose 5-phosphate <-> D-Fructose 6-phosphate + Glyceraldehyde 3-phosphate | cytosol | 2.2.1.1 | WP_066630222.1 or (WP_066616898.1 and WP_066616902.1) or (WP_066617502.1 and WP_066628268.1) or (WP_066629201.1 and WP_066629203.1) | -
Transketolase | Alpha-D-Ribose 5-phosphate + D-Xylulose 5-phosphate <-> Glyceraldehyde 3-phosphate + Sedoheptulose 7-phosphate | cytosol | 2.2.1.1 | WP_066630222.1 or (WP_066616898.1 and WP_066616902.1) or (WP_066617502.1 and WP_066628268.1) or (WP_066629201.1 and WP_066629203.1) | -
Phosphofructokinase (s7p) | ATP + Sedoheptulose 7-phosphate -> ADP + H+ + Sedoheptulose 1,7-bisphosphate | cytosol | 2.7.1.11 | WP_066616976.1 or WP_066629195.1 | -
Glucose 6 phosphate isomerase | D-Glucose 6-phosphate <-> Beta D glucose 6 phosphate | cytosol | 5.3.1.9 | WP_066617312.1 | -
Ribose-5-phosphate isomerase | Alpha-D-Ribose 5-phosphate <-> D-Ribulose 5-phosphate | cytosol | 5.3.1.6 | WP_066627445.1 or WP_066628276.1 or WP_066630221.1 | -
Ribulose 5-phosphate 3-epimerase | D-Ribulose 5-phosphate <-> D-Xylulose 5-phosphate | cytosol | 5.1.3.1 | WP_066619959.1 or WP_066628282.1 | -

Genes: WP_066621099.1, WP_066628373.1, WP_066628348.1, WP_066617312.1, WP_066616976.1, WP_066629195.1, WP_066619959.1, WP_066628282.1, WP_066627445.1, WP_066628276.1, WP_066630221.1, WP_066626141.1, WP_066627204.1, WP_066630222.1, WP_066616898.1, WP_066616902.1, WP_066617502.1, WP_066628268.1, WP_066629201.1, WP_066629203.1

Subsystem: Pentose phosphate pathway